L-tryptophan biosynthesis in Pedobacter antarcticus 4BY

Class: Amino-acid biosynthesis. Proteins placed by automatic annotation (unreviewed entries).

Sub-pathway: L-tryptophan from chorismate
Step 2 of 5: anthranilate phosphoribosyltransferase (EC 2.4.2.18). Genes: trpD (N180_17100, A0A081PCW1)
  N-(5-phospho-beta-D-ribosyl)anthranilate + diphosphate = 5-phospho-alpha-D-ribose 1-diphosphate + anthranilate [RHEA:11768]
Step 4 of 5: indole-3-glycerol-phosphate synthase (EC 4.1.1.48). Genes: N180_16850 (A0A081PM11)
  1-(2-carboxyphenylamino)-1-deoxy-D-ribulose 5-phosphate + H(+) = (1S,2R)-1-C-(indol-3-yl)glycerol 3-phosphate + CO2 + H2O [RHEA:23476]
Step 5 of 5: tryptophan synthase (EC 4.2.1.20). Genes: trpA (N180_17090, A0A081PCV9), trpB (N180_17095, A0A081PCW0)
  (1S,2R)-1-C-(indol-3-yl)glycerol 3-phosphate + L-serine = D-glyceraldehyde 3-phosphate + L-tryptophan + H2O [RHEA:10532]
